Organism: Homo sapiens

Predicted complexes listed under this subunit:
[this subunit], APOBEC3A [hu.MAP3]
[this subunit], H2AB2, ZNF335 [hu.MAP3]
[this subunit], APOBEC3A, NOL9 [hu.MAP3]
A6NFS0, [this subunit], H2AB2, ZNF335 [hu.MAP3]
IPO5, [this subunit], NOL9, WDR18, SENP3, LAS1L [hu.MAP3]
A6NFS0, [this subunit], H2AB2, APOBEC3A, ZNF335 [hu.MAP3]
[this subunit], APOBEC3A, NAP1L1, TOP2B, NOL9, WDR18, SENP3, LAS1L [hu.MAP3]
SUV39H1, [this subunit], NAP1L1, TOP2B, NOL9, PELP1, WDR18, SENP3, LAS1L [hu.MAP3]

Subunit: H2AB1